Molybdopterin biosynthesis in Actinocorallia herbida

Class: Cofactor biosynthesis. Proteins placed by automatic annotation (unreviewed entries).

Member: molybdopterin molybdotransferase (EC 2.10.1.1). Genes: EDD29_9077 (A0A3N1DCT2)
  adenylyl-molybdopterin + molybdate = Mo-molybdopterin + AMP + H(+) [RHEA:35047]
Member: GTP 3',8-cyclase (EC 4.1.99.22). Genes: moaA (EDD29_6235, A0A3N1D4U7)
  GTP + AH2 + S-adenosyl-L-methionine = (8S)-3',8-cyclo-7,8-dihydroguanosine 5'-triphosphate + 5'-deoxyadenosine + L-methionine + A + H(+) [RHEA:49576]
Member: cyclic pyranopterin monophosphate synthase (EC 4.6.1.17). Genes: moaC (EDD29_9078, A0A3N1DCS7)
  (8S)-3',8-cyclo-7,8-dihydroguanosine 5'-triphosphate = cyclic pyranopterin phosphate + diphosphate [RHEA:49580]
